3,8-divinyl-chlorophyllide a biosynthesis II (anaerobic) in Chlorella ohadii
Subsystem of Chlorella Ohadii GEM (fayazsoleymani/c_ohadii_GEM), a genome-scale metabolic model of Chlorella ohadii. It holds 3 reactions and 12 genes.

1. magnesium chelatase (RXN1F-20), EC 6.6.1.1
   Mg2+ + protoporphyrin IX + H2O + ATP => Mg-protoporphyrin + phosphate + 3 H+ + ADP  (cytoplasm)
   Genes: KAI7835947.1 and KAI7837357.1 and KAI7837358.1 and KAI7841366.1 and KAI7841367.1 and KAI7841831.1 and KAI7843691.1 and KAI7843692.1

2. magnesium protoporphyrin IX methyltransferase;S-adenosyl-L-methionine:Mg-protoporphyrin IX methyltransferase (RXN-MG-PROTOPORPHYRIN-METHYLESTER-SYN), EC 2.1.1.11
   Mg-protoporphyrin + S-adenosyl-L-methionine => S-adenosyl-L-homocysteine + magnesium-protoporphyrin IX 13-monomethyl ester  (cytoplasm)
   Genes: KAI7840756.1

3. uroporphyrinogen decarboxylase;uroporphyrinogen-III decarboxylase;uroporphyrinogen III decarboxylase (UROGENDECARBOX-RXN), EC 4.1.1.37
   4 H+ + uroporphyrinogen-III => 4 CO2 + coproporphyrinogen III  (thylakoidPlastid)
   Genes: KAI7842066.1 or KAI7842067.1 or KAI7840333.1